IMP biosynthesis via salvage pathway in Sphaerulina musiva SO2202

Class: Purine metabolism. Proteins placed by automatic annotation (unreviewed entries).

Other members. Genes: SEPMUDRAFT_145824 (N1QK05)
